Organism: Candidatus Brevifilum fermentans. Proteins placed by automatic annotation (unreviewed entries).

Sub-pathway: (S)-dihydroorotate from bicarbonate
Step 2 of 3: aspartate carbamoyltransferase (EC 2.1.3.2). Genes: pyrB (CFX1CAM_0465, A0A1Y6K1L6)
  carbamoyl phosphate + L-aspartate = N-carbamoyl-L-aspartate + phosphate + H(+) [RHEA:20013]

Sub-pathway: UMP from orotate
Step 2 of 2: orotidine-5'-phosphate decarboxylase (EC 4.1.1.23); orotate phosphoribosyltransferase (EC 2.4.2.10). Genes: pyrF (CFX1CAM_0464, A0A1Y6K679)
  orotidine 5'-phosphate + H(+) = UMP + CO2 [RHEA:11596]
  orotidine 5'-phosphate + diphosphate = orotate + 5-phospho-alpha-D-ribose 1-diphosphate [RHEA:10380]

Not placed at a step:
Member. Genes: pyrD (CFX1CAM_1149, A0A1Y6K3K7)
  (S)-dihydroorotate + A = orotate + AH2 [RHEA:18073]
Other members. Genes: CFX1CAM_0325 (A0A1Y6K181)

Pathway: UMP biosynthesis via de novo pathway (pyrimidine metabolism) in Candidatus Brevifilum fermentans.
